Glycerophospholipid metabolism in Gudongella oleilytica
Subsystem of Gudongella_oleilytica_strain_W6 (FreilichLab/Supplementary_methanogenesis), a genome-scale metabolic model of Gudongella oleilytica. It holds 4 reactions and 2 genes.
The model file names no subsystems; reactions are grouped by the subsystem or pathway that their identifiers have in BiGG, VMH, KEGG or MetaCyc, so a group may be only a fragment of its pathway.

reaction | equation | compartment | EC | gene rule | PMID
rxn01479_c0: CTP:ethanolamine-phosphate cytidylyltransferase | Phosphoethanolamine + CTP ⇌ PPi + CDPethanolamine | cytosol_0 | 2.7.7.14 | fig_6666666_941699_peg_1346 | -
rxn00611_c0: sn-Glycerol-3-phosphate:NAD+ 2-oxidoreductase | NAD + Glycerol-3-phosphate ⇌ NADH + Glycerone-phosphate + H+ | cytosol_0 | 1.1.1.8, 1.1.1.94 | fig_6666666_941699_peg_1075 | -
rxn00612_c0: sn-Glycerol-3-phosphate:NADP+ 2-oxidoreductase | Glycerol-3-phosphate + NADP ⇌ NADPH + Glycerone-phosphate + H+ | cytosol_0 | 1.1.1.94 | fig_6666666_941699_peg_1075 | -
rxn00621_c0: CTP:sn-glycerol-3-phosphate cytidylyltransferase | CTP + Glycerol-3-phosphate → PPi + CDPglycerol | cytosol_0 | 2.7.7.39 | - | -

Genes: fig_6666666_941699_peg_1346, fig_6666666_941699_peg_1075